Benzoate degradation - Yoonia phaeophyticola
KEGG pathway yphy00362
Organism: Yoonia phaeophyticola (Prokaryotes > Bacteria > Alphaproteobacteria > Yoonia)
Projected from a reference pathway through KEGG orthologs, so not all of it need apply to this organism.
Class: Metabolism > Xenobiotics biodegradation and metabolism

Reactions:
* 2-Oxo-2,3-dihydrofuran-5-acetate => 3-Oxoadipate. 2-Oxo-2,3-dihydrofuran-5-acetate + H2O <=> 3-Oxoadipate (R02991, EC 3.1.1.24). Catalysed by 3-oxoadipate enol-lactonase: AABB29_13475, pcaD (AABB29_18040).
* Cyclohexane-1-carboxylate => trans-4-Hydroxycyclohexanecarboxylate. Cyclohexane-1-carboxylate + 2 Reduced ferredoxin + Oxygen + 2 H+ <=> trans-4-Hydroxycyclohexanecarboxylate + 2 Oxidized ferredoxin + H2O (R13327, EC 1.14.15.40). Catalysed by 3-phenylpropionate/trans-cinnamate dioxygenase ferredoxin reductase component: AABB29_04415; ferredoxin, 2Fe-2S: AABB29_10745.
* Benzene-1,2,4-triol => 3-Hydroxy-cis,cis-muconate. Benzene-1,2,4-triol + Oxygen <=> 3-Hydroxy-cis,cis-muconate (R04061, EC 1.13.11.37). Catalysed by hydroxyquinol 1,2-dioxygenase: AABB29_06690.
* 3-Oxoadipate => Succinyl-CoA. 3-Oxoadipate + Acetyl-CoA <=> Acetoacetate + Succinyl-CoA (R13360, EC 2.3.1.318). Catalysed by 3-oxoadipate:acetyl-CoA acetyltransferase: AABB29_07055.
* 3,4-Dihydroxybenzoate => 3-Carboxy-cis,cis-muconate. 3,4-Dihydroxybenzoate + Oxygen <=> 3-Carboxy-cis,cis-muconate (R01631, EC 1.13.11.3). Catalysed by protocatechuate 3,4-dioxygenase, alpha subunit: pcaG (AABB29_07050); protocatechuate 3,4-dioxygenase, beta subunit: pcaH (AABB29_07045).
* 3-Carboxy-cis,cis-muconate => 2-Carboxy-2,5-dihydro-5-oxofuran-2-acetate. 2-Carboxy-2,5-dihydro-5-oxofuran-2-acetate <=> 3-Carboxy-cis,cis-muconate (R03307, EC 5.5.1.2). Catalysed by 3-carboxy-cis,cis-muconate cycloisomerase: AABB29_07060.
* 2-Carboxy-2,5-dihydro-5-oxofuran-2-acetate <=> 2-Oxo-2,3-dihydrofuran-5-acetate. 2-Carboxy-2,5-dihydro-5-oxofuran-2-acetate <=> 2-Oxo-2,3-dihydrofuran-5-acetate + CO2 (R03470, EC 4.1.1.44). Catalysed by 4-carboxymuconolactone decarboxylase: pcaC (AABB29_07040), AABB29_17360, AABB29_17365.
* 4-Hydroxybenzoate <=> 3,4-Dihydroxybenzoate. 4-Hydroxybenzoate + Oxygen + NADPH + H+ <=> 3,4-Dihydroxybenzoate + NADP+ + H2O (R01298, EC 1.14.13.2). Catalysed by p-hydroxybenzoate 3-monooxygenase: pobA (AABB29_07030).
* 3-Hydroxypimeloyl-CoA => 3-Oxopimeloyl-CoA. 3-Hydroxypimeloyl-CoA + NAD+ <=> 3-Oxopimeloyl-CoA + NADH + H+ (R05305, EC 1.1.1.35). Catalysed by 3-hydroxyacyl-CoA dehydrogenase / enoyl-CoA hydratase / 3-hydroxybutyryl-CoA epimerase: AABB29_09920.
* Glutaryl-CoA => Crotonoyl-CoA. Glutaryl-CoA + Electron-transferring flavoprotein <=> Crotonoyl-CoA + Reduced electron-transferring flavoprotein + CO2 (R02488, EC 1.3.8.6). Catalysed by glutaryl-CoA dehydrogenase: AABB29_11985.
* Crotonoyl-CoA => (S)-3-Hydroxybutanoyl-CoA. (S)-3-Hydroxybutanoyl-CoA <=> Crotonoyl-CoA + H2O (R03026, EC 4.2.1.17). Catalysed by 3-hydroxyacyl-CoA dehydrogenase / enoyl-CoA hydratase / 3-hydroxybutyryl-CoA epimerase: AABB29_09920.
* (S)-3-Hydroxybutanoyl-CoA => Acetoacetyl-CoA. (S)-3-Hydroxybutanoyl-CoA + NADP+ <=> Acetoacetyl-CoA + NADPH + H+ (R01976, EC 1.1.1.157). Catalysed by 3-hydroxybutyryl-CoA dehydrogenase: AABB29_03755, AABB29_05825.
* Acetoacetyl-CoA => Acetyl-CoA. 2 Acetyl-CoA <=> CoA + Acetoacetyl-CoA (R00238, EC 2.3.1.9). Catalysed by acetyl-CoA C-acetyltransferase: AABB29_03885, AABB29_05715, AABB29_07170, AABB29_09930.
